MapMan bin: RNA biosynthesis > organelle machinery > RNA polymerase activities > plastid-encoded RNA polymerase (PEP) complex > regulatory co-factor components > component TAC5
Species: Lotus japonicus
Database: MapMan bin assignment (MapMan store resource 543)
Identifier: 15.6.1.2.3.1
Parent bin: RNA biosynthesis > organelle machinery > RNA polymerase activities > plastid-encoded RNA polymerase (PEP) complex > regulatory co-factor components

Genes assigned to this bin (1):
- lotjagi5g1v0163300
